Secondary bile acid biosynthesis - Tropicibacter oceani
KEGG pathway try00121
Organism: Tropicibacter oceani (Prokaryotes > Bacteria > Alphaproteobacteria > Tropicibacter)
Projected from a reference pathway through KEGG orthologs, so not all of it need apply to this organism.
Class: Metabolism > Lipid metabolism

[Genes]
QF118_07290: SDR family oxidoreductase [K00076; EC 1.1.1.159]
